# Protein translocation > endoplasmic reticulum > co-translational insertion system > SRP (signal recognition particle) complex > component SRP14

Organism: Triticum aestivum
Source: MapMan bin assignment (PLAZA 5.0)

Genes assigned to this bin (15):
- LOC123046779 (signal recognition particle 14 kDa protein)
- LOC123054634 (signal recognition particle 14 kDa protein)
- LOC123060895 (uncharacterized LOC123060895)
- LOC123190484 (signal recognition particle 14 kDa protein)
- TraesCS1A03G0203000
- TraesCS1A03G0337700
- TraesCS1A03G0533500
- TraesCS3A03G0204100
- TraesCS3A03G0290800
- TraesCS3A03G1100600
- TraesCS3D03G0269900
- TraesCS4A03G0914900
- TraesCS7A03G1335900
- TraesCS7B03G0083600
- TraesCS7D03G0489800

Identifier: 23.3.1.1.4
Parent bin: Protein translocation > endoplasmic reticulum > co-translational insertion system > SRP (signal recognition particle) complex
